Pathway: RNA polymerase - Agrobacterium arsenijevicii
KEGG pathway aars03020
Organism: Agrobacterium arsenijevicii (Prokaryotes > Bacteria > Alphaproteobacteria > Agrobacterium)
Genes are placed on KEGG's reference pathway by orthology. The organism may not use every step.
Only part of this genome's gene assignments is listed here.
Class: Genetic Information Processing > Transcription

Genes
* AB1J11_008020: DNA-directed RNA polymerase subunit alpha [K03040; EC 2.7.7.6]
* rpoB (AB1J11_008185): DNA-directed RNA polymerase subunit beta [K03043; EC 2.7.7.6]
* rpoC (AB1J11_008180): DNA-directed RNA polymerase subunit beta' [K03046; EC 2.7.7.6]
* rpoZ (AB1J11_003330): DNA-directed RNA polymerase subunit omega [K03060; EC 2.7.7.6]
